EMBL GEMs Halolactibacillus miurensis DSM 17074: Oxidative Phosphorylation
Organism: Halolactibacillus miurensis DSM 17074
11 reactions and 12 genes.
The model file names no subsystems; reactions are grouped by the subsystem or pathway that their identifiers have in BiGG, VMH, KEGG or MetaCyc, so a group may be only a fragment of its pathway.

- ATP [cytosol] + H2O [cytosol] + Calcium [extracellular space] → ADP [cytosol] + Calcium [cytosol] + H+ [cytosol] + Phosphate [cytosol]. Calcium transport via ABC system (EC 3.6.3.8), encoded by WP_089854683.1.
- Glycerol 3-phosphate + Ubiquinone-8 → Dihydroxyacetone phosphate + Ubiquinol-8 in the cytosol. Glycerol-3-phosphate dehydrogenase (ubiquinone-8), encoded by WP_062322360.1.
- Glycerol 3-phosphate + Menaquinone 8 → Dihydroxyacetone phosphate + Menaquinol 8 in the cytosol. Glycerol-3-phosphate dehydrogenase (menaquinone-8), encoded by WP_062322360.1.
- 2-Demethylmenaquinone 8 + Glycerol 3-phosphate → 2-Demethylmenaquinol 8 + Dihydroxyacetone phosphate in the cytosol. Glycerol-3-phosphate dehydrogenase (demethylmenaquinone-8) (EC 1.1.99.5), encoded by WP_062322360.1.
- H+ + Menaquinone 8 + NADH → Menaquinol 8 + NAD+ in the cytosol. NADH dehydrogenase (menaquinone-8 & 0 protons), encoded by WP_062321313.1.
- H+ + Menaquinone 8 + NADPH → Menaquinol 8 + NADP+ in the cytosol. NADPH Quinone Reductase (Menaquinone-8), encoded by WP_062321313.1.
- NAD+ + NADPH → NADH + NADP+ in the cytosol. NAD transhydrogenase (EC 1.6.1.3), encoded by WP_089855715.1 or (WP_062320155.1 and WP_062320160.1).
- H+ + NADPH + Ubiquinone → NADP+ + Ubiquinol in the cytosol. QRr, encoded by WP_062320263.1.
- NADH [cytosol] + NADP+ [cytosol] + 2 H+ [extracellular space] → 2 H+ [cytosol] + NAD+ [cytosol] + NADPH [cytosol]. NAD(P) transhydrogenase (EC 1.6.1.1), encoded by WP_062320155.1 and WP_062320160.1.
- NADH [cytosol] + NADP+ [cytosol] + 2 H+ [periplasm] → 2 H+ [cytosol] + NAD+ [cytosol] + NADPH [cytosol]. NAD(P) transhydrogenase (periplasm) (EC 1.6.1.1), encoded by WP_062320155.1 and WP_062320160.1.
- H+ + NADPH + Oxidized thioredoxin → NADP+ + Reduced thioredoxin in the cytosol. Thioredoxin reductase (NADPH) (EC 1.8.1.9), encoded by WP_062319515.1 or WP_062322357.1 or WP_062323123.1 or WP_062323169.1 or WP_089852747.1.

Genes: WP_089854683.1, WP_062322360.1, WP_062321313.1, WP_089855715.1, WP_062320155.1, WP_062320160.1, WP_062320263.1, WP_062319515.1, WP_062322357.1, WP_062323123.1, WP_062323169.1, WP_089852747.1